UMP biosynthesis via salvage pathway in Streptomyces lonarensis

Class: Pyrimidine metabolism. Proteins placed by automatic annotation (unreviewed entries).

Sub-pathway: UMP from uracil
Step 1 of 1: uracil phosphoribosyltransferase (EC 2.4.2.9). Genes: upp (HCN56_06690, A0A7X6CZ73)
  UMP + diphosphate = 5-phospho-alpha-D-ribose 1-diphosphate + uracil [RHEA:13017]
